A KEGG organism pathway
Organism: Halorussus limi (Prokaryotes > Archaea > Methanobacteriota > Halorussus)
The steps and any description are KEGG's general ones. This genome's genes are matched to them by orthology.

[Reaction sequence 1 (genes listed for only part of it)]
Step 1: L-Aspartate => 4-Phospho-L-aspartate. ATP + L-Aspartate <=> ADP + 4-Phospho-L-aspartate (R00480, EC 2.7.2.4). Catalysed by aspartate kinase: M0R89_06630.
Step 2: 4-Phospho-L-aspartate => L-Aspartate 4-semialdehyde. L-Aspartate 4-semialdehyde + Orthophosphate + NADP+ <=> 4-Phospho-L-aspartate + NADPH + H+ (R02291, EC 1.2.1.11). Catalysed by aspartate-semialdehyde dehydrogenase: asd (M0R89_00380).
Step 3: L-Aspartate 4-semialdehyde <=> L-Homoserine. L-Homoserine + NAD+ <=> L-Aspartate 4-semialdehyde + NADH + H+ (R01773, EC 1.1.1.3). Catalysed by homoserine dehydrogenase: M0R89_09105. Alternatively: L-Homoserine + NADP+ <=> L-Aspartate 4-semialdehyde + NADPH + H+ (R01775, EC 1.1.1.3). Catalysed by homoserine dehydrogenase: M0R89_09105.
Step 4: L-Homoserine <=> O-Succinyl-L-homoserine. Succinyl-CoA + L-Homoserine <=> CoA + O-Succinyl-L-homoserine (R01777, EC 2.3.1.46). Catalysed by homoserine O-acetyltransferase/O-succinyltransferase: metX (M0R89_07725).
Step 5: O-Succinyl-L-homoserine => L-Cystathionine. Reaction R03260. No gene is listed for this step.
Step 6: From the product of step 3: L-Homoserine => O-Phospho-L-homoserine. ATP + L-Homoserine <=> ADP + O-Phospho-L-homoserine (R01771, EC 2.7.1.39). Catalysed by homoserine kinase: M0R89_02620.
Step 7: O-Phospho-L-homoserine => L-Cystathionine. Reaction R13363. No gene is listed for this step.
Step 8: L-Cystathionine => L-Homocysteine. Reaction R01286. No gene is listed for this step.
Step 9: L-Homocysteine => L-Methionine. 5-Methyltetrahydropteroyltri-L-glutamate + L-Homocysteine <=> Tetrahydropteroyltri-L-glutamate + L-Methionine (R04405, EC 2.1.1.14). Catalysed by 5-methyltetrahydropteroyltriglutamate--homocysteine methyltransferase: M0R89_16070, M0R89_16075.

[Reaction sequence 2 (genes listed for only part of it)]
Step 1: L-Methionine => S-Adenosyl-L-methionine. Orthophosphate + Diphosphate + S-Adenosyl-L-methionine <=> ATP + L-Methionine + H2O (R00177, EC 2.5.1.6). Catalysed by S-adenosylmethionine synthetase: M0R89_17445.
Step 2: S-Adenosyl-L-methionine => S-Adenosyl-L-homocysteine. Reaction R04858. No gene is listed for this step.
Step 3: S-Adenosyl-L-homocysteine => L-Homocysteine. S-Adenosyl-L-homocysteine + H2O <=> Adenosine + L-Homocysteine (R00192, EC 3.13.2.1). Catalysed by adenosylhomocysteinase: M0R89_05020.
Step 4: L-Serine + L-Homocysteine => L-Cystathionine. Reaction R01290. No gene is listed for this step.

[Further reactions]
  5'-Methylthioadenosine => S-Methyl-5-thio-D-ribose 1-phosphate. 5'-Methylthioadenosine + Orthophosphate <=> Adenine + S-Methyl-5-thio-D-ribose 1-phosphate (R01402, EC 2.4.2.28). Catalysed by 5'-methylthioadenosine phosphorylase: mtnP (M0R89_10610).
  L-Homocysteine => L-Cystathionine. O-Acetyl-L-serine + L-Homocysteine <=> L-Cystathionine + Acetate (R10305, EC 2.5.1.134). Catalysed by cystathionine beta-synthase (O-acetyl-L-serine): M0R89_11725.
  L-Cystathionine <=> L-Cysteine. L-Cystathionine + H2O <=> L-Cysteine + Ammonia + 2-Oxobutanoate (R01001, EC 4.4.1.1). Catalysed by cystathionine gamma-lyase: M0R89_03500, M0R89_15460.
  O-Acetyl-L-serine + Hydrogen sulfide => L-Cysteine. O-Acetyl-L-serine + Hydrogen sulfide <=> L-Cysteine + Acetate (R00897, EC 2.5.1.47). Catalysed by cysteine synthase: cysK (M0R89_16005), M0R89_17420.
  Methanethiol => L-Methionine. O-Acetyl-L-homoserine + Methanethiol <=> L-Methionine + Acetate (R00651, EC 2.5.1.49). Catalysed by O-acetylhomoserine (thiol)-lyase: M0R89_07730, M0R89_08530.
  5'-Methylthioadenosine => 5'-S-Methyl-5'-thioinosine. 5'-Methylthioadenosine + H2O <=> 5'-S-Methyl-5'-thioinosine + Ammonia (R09660, EC 3.5.4.31). Catalysed by 5-methylthioadenosine/S-adenosylhomocysteine deaminase: M0R89_05030, M0R89_08030.
  S-Inosyl-L-homocysteine => S-Adenosyl-L-homocysteine. S-Adenosyl-L-homocysteine + H2O <=> S-Inosyl-L-homocysteine + Ammonia (R00193, EC 3.5.4.28). Catalysed by 5-methylthioadenosine/S-adenosylhomocysteine deaminase: M0R89_05030, M0R89_08030.
  L-Homoserine => O-Acetyl-L-homoserine. Acetyl-CoA + L-Homoserine <=> CoA + O-Acetyl-L-homoserine (R01776, EC 2.3.1.31). Catalysed by homoserine O-acetyltransferase/O-succinyltransferase: metX.
  O-Acetyl-L-homoserine => L-Homocysteine. O-Acetyl-L-homoserine + Hydrogen sulfide <=> L-Homocysteine + Acetate (R01287, EC 2.5.1.49). Catalysed by O-acetylhomoserine (thiol)-lyase: M0R89_07730, M0R89_08530.
  O-Acetyl-L-homoserine => L-Homocysteine. O-Acetyl-L-homoserine + Thiosulfate + Thioredoxin + H+ <=> L-Homocysteine + Sulfite + Thioredoxin disulfide + Acetate (R02026). Catalysed by O-acetylhomoserine (thiol)-lyase: M0R89_07730, M0R89_08530.
  2-Oxobutanoate <=> (S)-2-Aminobutanoate. (S)-2-Aminobutanoate + 2-Oxoglutarate <=> 2-Oxobutanoate + L-Glutamate (R10991, EC 2.6.1.42). Catalysed by branched-chain amino acid aminotransferase: M0R89_07015, M0R89_10825.
  L-Cysteine <=> Pyruvate. L-Cysteine + H2O <=> Hydrogen sulfide + Pyruvate + Ammonia (R00782, EC 4.4.1.1). Catalysed by cystathionine gamma-lyase: M0R89_03500, M0R89_15460.
  3-Sulfino-L-alanine => 3-Sulfinylpyruvate. 3-Sulfino-L-alanine + 2-Oxoglutarate <=> 3-Sulfinylpyruvate + L-Glutamate (R02619, EC 2.6.1.1). Catalysed by aspartate aminotransferase: M0R89_13440, M0R89_14915, M0R89_16440.
  Mercaptopyruvate => Pyruvate. Mercaptopyruvate + Thioredoxin <=> Hydrogen sulfide + Pyruvate + Thioredoxin disulfide (R03105, EC 2.8.1.2). Catalysed by thiosulfate/3-mercaptopyruvate sulfurtransferase: M0R89_07855, M0R89_07860.
  L-Cysteine <=> Mercaptopyruvate. L-Cysteine + 2-Oxoglutarate <=> Mercaptopyruvate + Glutamate (R00896, EC 2.6.1.1). Catalysed by aspartate aminotransferase: M0R89_13440, M0R89_14915, M0R89_16440.
  L-Cysteate <=> 3-Sulfopyruvate. L-Cysteate + 2-Oxoglutarate <=> 3-Sulfopyruvate + L-Glutamate (R02433, EC 2.6.1.1). Catalysed by aspartate aminotransferase: M0R89_13440, M0R89_14915, M0R89_16440.
  L-Cystine => Thiocysteine. L-Cystine + H2O <=> Pyruvate + Ammonia + Thiocysteine (R02408, EC 4.4.1.1). Catalysed by cystathionine gamma-lyase: M0R89_03500, M0R89_15460.
  3-Phosphonooxypyruvate <=> 3-Phospho-D-glycerate. 3-Phospho-D-glycerate + NAD+ <=> 3-Phosphonooxypyruvate + NADH + H+ (R01513, EC 1.1.1.95). Catalysed by D-3-phosphoglycerate dehydrogenase / 2-oxoglutarate reductase: serA (M0R89_06005).
  O-Phospho-L-serine => L-Cysteine. O-Phospho-L-serine + Hydrogen sulfide <=> L-Cysteine + Orthophosphate (R07274, EC 2.5.1.47). Catalysed by cysteine synthase: cysK, M0R89_17420.
  (2R)-3-Sulfolactate <=> 3-Sulfopyruvate. (2R)-3-Sulfolactate + NAD+ <=> 3-Sulfopyruvate + NADH + H+ (R07136, EC 1.1.1.37). Catalysed by malate dehydrogenase: M0R89_06535.

Name of this pathway: Cysteine and methionine metabolism - Halorussus limi
KEGG pathway halx00270
Class: Metabolism > Amino acid metabolism
